Regulon: Zosma5g00270 targets
Species: Zostera marina
Database: PlantRegMap
Method: promoter scan with the factor's binding motif, no further support

Genes with the motif in their promoter (349):
Zosma19g01380, Zosma1g01590, Zosma114g00200, Zosma56g00680, Zosma49g00260, Zosma120g00040, Zosma40g00050, Zosma431g00040, Zosma310g00190, Zosma386g00040, Zosma217g00220, Zosma1g00660, Zosma21g00750, Zosma1g01150, Zosma153g00160, Zosma193g00390, Zosma125g00150, Zosma38g00080, Zosma483g00010, Zosma3g01570, Zosma9g00030, Zosma127g00170, Zosma121g00010, Zosma174g00170, Zosma225g00260,
Zosma25g00010, Zosma248g00130, Zosma56g01320, Zosma289g00120, Zosma40g00420, Zosma5g00420, Zosma53g00180, Zosma50g00890, Zosma4157g00020, Zosma43g00340, Zosma172g00460, Zosma291g00070, Zosma408g00150, Zosma238g00010, Zosma99g00680, Zosma180g00270, Zosma200g00290, Zosma784g00010, Zosma1g02160, Zosma451g00020, Zosma43g00880, Zosma532g00030, Zosma19g00520, Zosma91g00650, Zosma29g00700,
Zosma71g00550, Zosma222g00070, Zosma74g00840, Zosma101g00690, Zosma113g00420, Zosma7g00700, Zosma106g00570, Zosma199g00020, Zosma224g00200, Zosma248g00270, Zosma95g00430, Zosma89g00160, Zosma50g00190, Zosma1g00030, Zosma10g01450, Zosma181g00080, Zosma13g01200, Zosma11g00660, Zosma243g00080, Zosma3g00580, Zosma304g00020, Zosma306g00010, Zosma38g01090, Zosma220g00220, Zosma223g00030,
Zosma389g00130, Zosma52g01280, Zosma102g00020, Zosma1g00010, Zosma52g00740, Zosma172g00340, Zosma222g00270, Zosma127g00340, Zosma56g00690, Zosma13g00170, Zosma192g00390, Zosma30g00890, Zosma159g00220, Zosma16g00270, Zosma123g00500, Zosma41g01100, Zosma643g00050, Zosma25g00840, Zosma24g01100, Zosma554g00010, Zosma159g00160, Zosma20g00510, Zosma241g00140, Zosma79g00180, Zosma103g00860,
Zosma72g00620, Zosma15g01710, Zosma44g01610, Zosma287g00210, Zosma64g00240, Zosma45g00040, Zosma142g00080, Zosma89g01290, Zosma111g00400, Zosma324g00150, Zosma462g00120, Zosma25g00880, Zosma34g01080, Zosma398g00050, Zosma25g01390, Zosma94g00440, Zosma8g00380, Zosma16g01560, Zosma173g00070, Zosma127g00330, Zosma10g00390, Zosma96g00280, Zosma408g00140, Zosma108g00350, Zosma573g00110,
Zosma5g01150, Zosma4g01060, Zosma65g00660, Zosma112g00250, Zosma34g00570, Zosma234g00060, Zosma74g00380, Zosma81g00420, Zosma114g00680, Zosma71g00110, Zosma89g00030, Zosma99g00080, Zosma15g01570, Zosma38g00100, Zosma26g00810, Zosma16g00130, Zosma109g00200, Zosma1033g00010, Zosma30g01240, Zosma92g00060, Zosma75g00400, Zosma125g00170, Zosma306g00240, Zosma11g01000, Zosma224g00270,
Zosma75g00440, Zosma159g00440, Zosma312g00030, Zosma125g00160, Zosma106g00580, Zosma76g00060, Zosma381g00100, Zosma427g00100, Zosma74g01250, Zosma8g00920, Zosma391g00170, Zosma18g01250, Zosma8g01730, Zosma25g01410, Zosma5g00610, Zosma92g00680, Zosma180g00310, Zosma86g00220, Zosma490g00060, Zosma21g00050, Zosma67g00280, Zosma121g00020, Zosma123g00400, Zosma38g00800, Zosma100g00280,
Zosma111g00410, Zosma29g01720, Zosma135g00340, Zosma408g00170, Zosma5g00780, Zosma47g00420, Zosma322g00020, Zosma159g00340, Zosma94g00040, Zosma10g00550, Zosma215g00350, Zosma58g00150, Zosma86g00540, Zosma170g00450, Zosma1g00290, Zosma31g01010, Zosma88g00760, Zosma2g00650, Zosma103g00780, Zosma150g00370, Zosma75g00540, Zosma34g00220, Zosma58g00510, Zosma246g00270, Zosma11g00140,
Zosma105g00290, Zosma132g00120, Zosma72g00610, Zosma18g00130, Zosma161g00640, Zosma564g00010, Zosma335g00040, Zosma45g00290, Zosma366g00130, Zosma53g00170, Zosma117g00890, Zosma2g01820, Zosma105g00520, Zosma89g00420, Zosma83g00460, Zosma445g00070, Zosma77g00870, Zosma9g00280, Zosma395g00010, Zosma320g00010, Zosma2314g00030, Zosma305g00050, Zosma1g03750, Zosma15g00180, Zosma458g00020,
Zosma5g01190, Zosma202g00470, Zosma145g00300, Zosma12g00710, Zosma35g00660, Zosma38g01120, Zosma44g00360, Zosma59g00640, Zosma65g00550, Zosma26g00420, Zosma16g01070, Zosma237g00180, Zosma573g00100, Zosma74g01260, Zosma92g00780, Zosma446g00050, Zosma19g00190, Zosma34g01100, Zosma397g00030, Zosma246g00280, Zosma17g00470, Zosma120g00360, Zosma99g00370, Zosma81g00950, Zosma3g01370,
Zosma5g01690, Zosma28g01100, Zosma169g00190, Zosma146g00210, Zosma28g00320, Zosma34g00540, Zosma95g00410, Zosma234g00050, Zosma42g00510, Zosma169g00010, Zosma103g00770, Zosma9g00680, Zosma29g01010, Zosma324g00210, Zosma93g00220, Zosma18g00340, Zosma94g00580, Zosma64g00660, Zosma57g00500, Zosma103g00850, Zosma93g00840, Zosma211g00240, Zosma519g00030, Zosma69g00500, Zosma27g01130,
Zosma317g00230, Zosma31g00540, Zosma118g00400, Zosma12g00700, Zosma80g00400, Zosma361g00150, Zosma93g00850, Zosma21g01160, Zosma24g01110, Zosma152g00070, Zosma10g01680, Zosma166g00480, Zosma10g01610, Zosma113g00480, Zosma54g00710, Zosma23g01000, Zosma26g00840, Zosma1216g00010, Zosma23g01010, Zosma371g00010, Zosma74g00060, Zosma2g01150, Zosma7g00170, Zosma10g00460, Zosma78g00710,
Zosma77g00850, Zosma7g00740, Zosma375g00240, Zosma373g00160, Zosma4g00450, Zosma288g00110, Zosma192g00160, Zosma132g00330, Zosma208g00350, Zosma84g00160, Zosma8g01400, Zosma288g00240, Zosma168g00100, Zosma31g01390, Zosma120g00270, Zosma93g00010, Zosma38g00560, Zosma47g00700, Zosma2529g00010, Zosma16g01650, Zosma66g00850, Zosma22g01490, Zosma74g01210, Zosma500g00020, Zosma418g00010,
Zosma196g00140, Zosma351g00190, Zosma29g00790, Zosma172g00270, Zosma91g00040, Zosma215g00420, Zosma34g01150, Zosma101g00840, Zosma4g00300, Zosma48g00860, Zosma87g00690, Zosma34g01180, Zosma102g00210, Zosma53g00760, Zosma28g00270, Zosma27g00640, Zosma9g00040, Zosma78g00720, Zosma3g00890, Zosma158g00320, Zosma83g00540, Zosma243g00020, Zosma10g01580, Zosma75g00270
